L-homocysteine biosynthesis in Idiomarina aquatica

Class: Amino-acid biosynthesis. Proteins placed by automatic annotation (unreviewed entries).

Sub-pathway: L-homocysteine from S-adenosyl-L-homocysteine
Step 1 of 1: adenosylhomocysteinase (EC 3.13.2.1). Genes: ahcY (DEU29_10212, A0A4R6PNF7)
  S-adenosyl-L-homocysteine + H2O = L-homocysteine + adenosine [RHEA:21708]
